# C5-Branched dibasic acid metabolism - Bacillus aquiflavi
KEGG pathway baqu00660
Organism: Bacillus aquiflavi (Prokaryotes > Bacteria > Bacilli > Bacillus)
Projected from a reference pathway through KEGG orthologs, so not all of it need apply to this organism.
Only part of this genome's gene assignments is listed here.
Class: Metabolism > Carbohydrate metabolism

Isoleucine biosynthesis, pyruvate => 2-oxobutanoate (module M00535, partly present):
Step 1: Pyruvate => (R)-2-Methylmalate. Reaction R07399.
Step 2: (R)-2-Methylmalate <=> 2-Methylmaleate. (R)-2-Methylmalate <=> 2-Methylmaleate + H2O (R03896, EC 4.2.1.35). Catalysed by 3-isopropylmalate/(R)-2-methylmalate dehydratase large subunit: leuC (K6959_12160); 3-isopropylmalate/(R)-2-methylmalate dehydratase small subunit: leuD (K6959_12155).
Step 3: 2-Methylmaleate <=> D-erythro-3-Methylmalate. 2-Methylmaleate + H2O <=> D-erythro-3-Methylmalate (R03898, EC 4.2.1.35). Catalysed by 3-isopropylmalate/(R)-2-methylmalate dehydratase large subunit: leuC; 3-isopropylmalate/(R)-2-methylmalate dehydratase small subunit: leuD.
Step 4: D-erythro-3-Methylmalate <=> 2-Oxobutanoate. 2-Oxobutanoate + CO2 + NADH + H+ <=> D-erythro-3-Methylmalate + NAD+ (R00994, EC 1.1.1.85). Catalysed by 3-isopropylmalate dehydrogenase: leuB (K6959_12165).

Further reactions:
Pyruvate => (S)-2-Acetolactate. (S)-2-Acetolactate + CO2 <=> 2 Pyruvate (R00226, EC 2.2.1.6). Catalysed by acetolactate synthase I/II/III large subunit: ilvB (K6959_12185); acetolactate synthase I/III small subunit: ilvN (K6959_12180).
Itaconate <=> Itaconyl-CoA. ATP + Itaconate + CoA <=> ADP + Orthophosphate + Itaconyl-CoA (R02404, EC 6.2.1.5). Catalysed by succinyl-CoA synthetase alpha subunit: sucD (K6959_05980); succinyl-CoA synthetase beta subunit: sucC (K6959_05975).
